Organism: Cellulomonas hominis. Proteins placed by automatic annotation (unreviewed entries).

Member: aldose 1-epimerase (EC 5.1.3.3). Genes: CHO01_26230 (A0A511FGQ0)
  alpha-D-glucose = beta-D-glucose [RHEA:10264]

Pathway: hexose metabolism (carbohydrate metabolism) in Cellulomonas hominis.
